A KEGG organism pathway
Organism: Leucobacter tenebrionis (Prokaryotes > Bacteria > Actinomycetota > Leucobacter)
The steps and any description are KEGG's general ones. This genome's genes are matched to them by orthology.

Reaction sequence 1:
Step 1: D-Fructose 6-phosphate <=> D-Mannose 6-phosphate. D-Mannose 6-phosphate <=> D-Fructose 6-phosphate (R00772, EC 5.3.1.8). Catalysed by mannose-6-phosphate isomerase: manA (KVY00_11275).
Step 2: D-Mannose 6-phosphate <=> D-Mannose 1-phosphate (R01818, EC 5.4.2.8). Catalysed by phosphomannomutase: KVY00_07690.
Step 3: D-Mannose 1-phosphate => GDP-mannose. GTP + D-Mannose 1-phosphate <=> Diphosphate + GDP-mannose (R00885, EC 2.7.7.13). Catalysed by mannose-1-phosphate guanylyltransferase: KVY00_07735.

Further reactions:
- D-Fructose => D-Fructose 6-phosphate. ATP + D-Fructose <=> ADP + D-Fructose 6-phosphate (R00760, EC 2.7.1.4). Catalysed by fructokinase: KVY00_10180.
- D-Fructose 6-phosphate => D-Fructose 1,6-bisphosphate. ATP + D-Fructose 6-phosphate <=> ADP + D-Fructose 1,6-bisphosphate (R00756, EC 2.7.1.11). Catalysed by ATP-dependent phosphofructokinase / diphosphate-dependent phosphofructokinase: KVY00_11295.
- D-Fructose 1,6-bisphosphate => D-Fructose 6-phosphate. D-Fructose 1,6-bisphosphate + H2O <=> D-Fructose 6-phosphate + Orthophosphate (R00762, EC 3.1.3.11). Catalysed by fructose-1,6-bisphosphatase II: glpX (KVY00_13025).
- D-Fructose 6-phosphate <=> D-Fructose 1,6-bisphosphate. Diphosphate + D-Fructose 6-phosphate <=> Orthophosphate + D-Fructose 1,6-bisphosphate (R00764, EC 2.7.1.90). Catalysed by ATP-dependent phosphofructokinase / diphosphate-dependent phosphofructokinase: KVY00_11295.
- D-Fructose 1,6-bisphosphate <=> D-Glyceraldehyde 3-phosphate. D-Fructose 1,6-bisphosphate <=> Glycerone phosphate + D-Glyceraldehyde 3-phosphate (R01068, EC 4.1.2.13). Catalysed by fructose-bisphosphate aldolase, class II: fbaA (KVY00_13020).
- D-Glyceraldehyde 3-phosphate <=> Glycerone phosphate (R01015, EC 5.3.1.1). Catalysed by triosephosphate isomerase (TIM): tpiA (KVY00_00740).
- D-Fructose 1-phosphate <=> Glycerone phosphate + D-Glyceraldehyde (R02568, EC 4.1.2.13). Catalysed by fructose-bisphosphate aldolase, class II: fbaA.
- Fructan => D-Fructose. Fructan(n+1) + H2O <=> D-Fructose + Fructan(n) (R00879, EC 3.2.1.80). Catalysed by fructan beta-fructosidase: KVY00_10185.
- D-Allose 6-phosphate <=> D-Allulose 6-phosphate (R09030, EC 5.3.1.6). Catalysed by ribose 5-phosphate isomerase B: KVY00_02490.
- L-Fucose => L-Fucono-1,5-lactone. L-Fucose + NAD+ <=> L-Fucono-1,5-lactone + NADH + H+ (R08926, EC 1.1.1.122). Catalysed by D-threo-aldose 1-dehydrogenase: KVY00_09805.

The pathway described above: Fructose and mannose metabolism - Leucobacter tenebrionis
KEGG pathway ltn00051
Class: Metabolism > Carbohydrate metabolism

Modules complete in this genome:
- GDP-Man biosynthesis, Fru-6P => GDP-Man (M01000)
